Organism: Trinickia terrae. Proteins placed by automatic annotation (unreviewed entries).

Sub-pathway: isopentenyl diphosphate from 1-deoxy-D-xylulose 5-phosphate
Step 1 of 6: 1-deoxy-D-xylulose-5-phosphate reductoisomerase (EC 1.1.1.267). Genes: dxr (FAZ69_26895, A0A4U1HUW0)
  2-C-methyl-D-erythritol 4-phosphate + NADP(+) = 1-deoxy-D-xylulose 5-phosphate + NADPH + H(+) [RHEA:13717]
Step 2 of 6: 2-C-methyl-D-erythritol 4-phosphate cytidylyltransferase (EC 2.7.7.60). Genes: ispD (FAZ69_17805, A0A4U1I2B4)
  2-C-methyl-D-erythritol 4-phosphate + CTP + H(+) = 4-CDP-2-C-methyl-D-erythritol + diphosphate [RHEA:13429]
Step 3 of 6: 4-(cytidine 5'-diphospho)-2-C-methyl-D-erythritol kinase (EC 2.7.1.148). Genes: ispE (FAZ69_11835, A0A4U1I837)
  4-CDP-2-C-methyl-D-erythritol + ATP = 4-CDP-2-C-methyl-D-erythritol 2-phosphate + ADP + H(+) [RHEA:18437]
Step 4 of 6: 2-C-methyl-D-erythritol 2,4-cyclodiphosphate synthase (EC 4.6.1.12). Genes: ispF (FAZ69_17810, A0A4U1I210)
  4-CDP-2-C-methyl-D-erythritol 2-phosphate = 2-C-methyl-D-erythritol 2,4-cyclic diphosphate + CMP [RHEA:23864]
Step 5 of 6: (E)-4-hydroxy-3-methylbut-2-enyl-diphosphate synthase (flavodoxin) (EC 1.17.7.3). Genes: ispG (FAZ69_08800, A0A4U1I9R5)
  (2E)-4-hydroxy-3-methylbut-2-enyl diphosphate + oxidized [flavodoxin] + H2O + 2 H(+) = 2-C-methyl-D-erythritol 2,4-cyclic diphosphate + reduced [flavodoxin] [RHEA:43604]
Step 6 of 6: 4-hydroxy-3-methylbut-2-enyl diphosphate reductase (EC 1.17.7.4). Genes: ispH (FAZ69_25015, A0A4U1HRZ9)
  isopentenyl diphosphate + 2 oxidized [2Fe-2S]-[ferredoxin] + H2O = (2E)-4-hydroxy-3-methylbut-2-enyl diphosphate + 2 reduced [2Fe-2S]-[ferredoxin] + 2 H(+) [RHEA:24488]
  dimethylallyl diphosphate + 2 oxidized [2Fe-2S]-[ferredoxin] + H2O = (2E)-4-hydroxy-3-methylbut-2-enyl diphosphate + 2 reduced [2Fe-2S]-[ferredoxin] + 2 H(+) [RHEA:24825]
Step 6 of 6: 4-hydroxy-3-methylbut-2-enyl diphosphate reductase (EC 1.17.7.4). Genes: ispH (FAZ69_14685, A0A4U1I584)
  dimethylallyl diphosphate + 2 oxidized [2Fe-2S]-[ferredoxin] + H2O = (2E)-4-hydroxy-3-methylbut-2-enyl diphosphate + 2 reduced [2Fe-2S]-[ferredoxin] + 2 H(+) [RHEA:24825]
  isopentenyl diphosphate + 2 oxidized [2Fe-2S]-[ferredoxin] + H2O = (2E)-4-hydroxy-3-methylbut-2-enyl diphosphate + 2 reduced [2Fe-2S]-[ferredoxin] + 2 H(+) [RHEA:24488]

Pathway: isopentenyl diphosphate biosynthesis via DXP pathway (isoprenoid biosynthesis) in Trinickia terrae.
